MapMan bin: Coenzyme metabolism > tetrahydrofolate metabolism > tetrahydrofolate (THF) interconversions > 5,10-methenyl-THF synthetase
Species: Chenopodium quinoa
Database: MapMan bin assignment (PLAZA 5.0)
Identifier: 7.5.7.3
Parent bin: Coenzyme metabolism > tetrahydrofolate metabolism > tetrahydrofolate (THF) interconversions

Genes assigned to this bin (2):
- AUR62026675
- AUR62040584
